MapMan bin: Secondary metabolism > terpenoids > terpenoid synthesis > carotenoid metabolism > LCY-b lycopene beta cyclase
Species: Ostreococcus lucimarinus
Database: MapMan bin assignment (Mercator4 X4, Ensembl Plants 39)
Identifier: 9.1.3.4.6
Parent bin: Secondary metabolism > terpenoids > terpenoid synthesis > carotenoid metabolism

Genes assigned to this bin (1):
- OSTLU_43800 (hypothetical protein)
